Detoxification

Organism: Synechocystis sp. PCC 6803
Source: Plant Reactome R-SPC-9613003

Inferred computationally, by protein orthology, from the curated rice pathway; names of forms and residue numbers follow that pathway's proteins.

Parent pathway: Metabolism and regulation
Child pathways:
- Reactive oxygen species (ROS) homeostasis

Participating genes (sub-pathways included) (1): sodB
Oryza sativa Japonica Group genes: RBOHE, RBOHF